Abl1
Organism: Rattus norvegicus (translated from human by orthology)
Identifier: E9PT20

Regulation collected from pathway and interaction resources:
Abl1 activates Abl1 [BioGRID, HINT, HPRD, HPRD-phos, Kinexus, PhosphoSite, SIGNOR, SPIKE, dbPTM, iPTMnet, phosphoELM; PMID 12654250, 12654251, 15710326, 16397227, 16640460, 16740718, 16873026, 17164530, 17376680, 17452790, 19906645, 21338916, 21481795, 22493660, 25686603, 25779001, 26895387, 29474075, 30659095, 30689376, 34008286, 34774565, 35438229, 36774655, 37590418, 8242749, 9698566, 12522270, 16497976, 17192257, 18691976, 8438166, 10964922, 11781820, 11847100, 16464493, 1956339, 16858728, 18775435, 8441409, 12748290, 20841568, 19369195]
Crk (Adapter molecule crk) activates Abl1 [Adhesome, BioGRID, Cui2007, DOMINO, HINT, HPRD, IntAct, KEGG, Lit-BM-17, SPIKE, Wang; PMID 10592173, 11080615, 12384576, 17474147, 17515907, 18768933, 18835194, 19380743, 20697350, 24412932, 7926767, 9747873, 11380621, 11956190, 12097319, 12198159, 15696159, 18619508, 33961781, 8194526, 8875975, 8978305, 9480911, 9642287, 16713569, 20841568]
A6J4J4 activates Abl1 [ACSN, BEL-Large-Corpus, Cui2007, DIP, HINT, HPRD, HPRD-phos, IntAct, Kinexus, Lit-BM-17, NetworKIN, PhosphoPoint, PhosphoSite, REACH, SIGNOR, SPIKE, SignaLink3, Sparser, Wang, iPTMnet, phosphoELM; PMID 11804596, 11877377, 12607003, 15459660, 15964794, 16163361, 17303408, 19788416, 23847781, 9168117, 11375976, 17409407, 9168116, 17570479, 10212258, 20798688, 22084676, 22334513, 9561848, 15686624, 17145710, 18988627, 21071413, 23331499]
Src (Proto-oncogene tyrosine-protein kinase Src) activates Abl1 [Adhesome, DOMINO, HINT, HPRD, HPRD-phos, KEGG, KEGG-MEDICUS, Lit-BM-17, NCI-PID, NetworKIN, PhosphoPoint, PhosphoSite, REACH, SIGNOR, SPIKE, Sparser, Wang, dbPTM, iPTMnet, phosphoELM; PMID 10500097, 10964922, 11494128, 11781820, 12522270, 17318191, 17474147, 16497976, 18691976, 19901323, 11847100, 16464493, 17570479, 12445832, 16076903, 16787943, 12748290, 20841568, 19369195]
Crkl (Crk-like protein) activates Abl1 [Adhesome, BioGRID, HINT, HPRD, IntAct, Lit-BM-17, SPIKE, Wang; PMID 10592173, 14604282, 16443220, 16955467, 18768933, 18835194, 19823681, 24412932, 7493940, 7926767, 8978305, 9820532, 9710592, 22286129, 33961781, 8524328, 20841568, 8083188]
Cbl activates or inhibits Abl1 [Adhesome, DOMINO, HINT, HPRD, Lit-BM-17, SIGNOR, SPIKE, SignaLink3, Wang; PMID 10391678, 10829062, 11494134, 12475393, 14604282, 15556646, 16955467, 19380743, 19823681, 7925293, 14725908, 20675402, 8626543, 9174058, 9195915, 16713569, 23331499]
Grb2 (Growth factor receptor-bound protein 2) activates Abl1 [Adhesome, BioGRID, CA1, Cui2007, DOMINO, HINT, HPRD, InnateDB, Lit-BM-17, SIGNOR, SPIKE; PMID 10592173, 16955467, 17474147, 19380743, 19823681, 7926767, 8112292, 8596638, 8647802, 9407116, 14725908, 8194526, 9516488, 23950177, 8402896, 16713569]
Abi1 activates Abl1 [Adhesome, HINT, HPRD, IntAct, Lit-BM-17, REACH, SIGNOR, SPIKE, SignaLink3; PMID 11163214, 11418237, 12591740, 12672821, 17101133, 18328268, 20598684, 21320496, 7590237, 9010225, 9593709, 8943360, 23740246, 17145710, 23331499]
Hck (Tyrosine-protein kinase HCK) activates Abl1 [DOMINO, HPRD, Kinexus, NCI-PID, PhosphoSite, SPIKE, Sparser, Wang, iPTMnet, phosphoELM; PMID 10849448, 9407116, 12522270, 16912036, 24708674, 26473374, 28087699, 11847100, 16076903, 16787943, 18775435, 20841568]
Nck1 activates or inhibits Abl1 [CA1, Cui2007, DOMINO, HINT, HPRD, Lit-BM-17, SIGNOR, SPIKE, Wang; PMID 10488144, 17474147, 7926767, 11494134, 12379115, 10372803, 10967110, 20841568]
Fyn activates Abl1 [Adhesome, DOMINO, HPRD, Kinexus, NCI-PID, NetworKIN, PhosphoSite, SPIKE, Wang, iPTMnet, phosphoELM; PMID 17474147, 12522270, 16912036, 17570479, 11847100, 16076903, 16787943]
Sorbs2 activates Abl1 [Adhesome, HPRD, SignaLink3; PMID 12475393, 18559503, 18768933, 9211900, 18988627, 21071413, 23331499]
Bcr (Breakpoint cluster region protein) activates Abl1 [BioGRID, HINT, HPRD, PhosphoPoint, SignaLink3, Wang; PMID 12543778, 1712671, 21653319, 8112292, 11780146, 23331499]
Cdk1 (Cyclin-dependent kinase 1) activates Abl1 [HPRD, HPRD-phos, PhosphoPoint, PhosphoSite, Wang, iPTMnet, phosphoELM; PMID 18452278, 18669648, 18691976, 19651622, 2183353, 17081983]
Ptpn6 activates Abl1 [Adhesome, HPRD, SIGNOR; PMID 8692915, 10488096, 10574931, 12468540, 7512963, 8114715]
Rb1 (Retinoblastoma-associated protein) activates or inhibits Abl1 [BioGRID, Cui2007, HINT, HPRD, KEGG, SIGNOR, SignaLink3, Wang; PMID 9071815, 7828850, 8242749, 8626527, 16158058, 23331499]
Rin1 activates Abl1 [HINT, HPRD, IntAct, KEGG, SPIKE; PMID 15886098, 33961781, 37219487, 9144171, 20841568, 17145710]
A6J6G1 activates Abl1 [Adhesome, CA1, Cui2007; PMID 10194451, 10592173, 19380743, 8112292, 8617726]
Lyn (Tyrosine-protein kinase Lyn) activates Abl1 [HPRD, NCI-PID, PhosphoSite, Wang, iPTMnet, phosphoELM; PMID 12644574, 16912036, 11847100, 16076903, 16787943]
Cav1 activates Abl1 [Adhesome, DIP, HPRD; PMID 11075810, 12531427, 16151024, 20808760]
Lck activates Abl1 [NCI-PID, NetworKIN, Wang; PMID 17570479, 11847100, 16076903, 16787943]
Pak2 (Serine/threonine-protein kinase PAK 2) activates (majority of sources) or inhibits Abl1 [HPRD, Kinexus, PhosphoPoint, PhosphoSite, SIGNOR, SPIKE, SignaLink3, dbPTM, iPTMnet; PMID 11121037, 18161990, 20841568, 23331499]
Plcg1 activates Abl1 [Adhesome, DOMINO, HINT, HPRD, InnateDB, Li2012, Lit-BM-17, NCI-PID, SPIKE, Wang; PMID 10708759, 1383690, 17474147, 12652307]
Prkdc activates Abl1 [HPRD, NetworKIN, PhosphoPoint, SIGNOR, SPIKE; PMID 9312071, 17570479, 9109492, 18157161]
A0A8J8XNH3 activates Abl1 [NCI-PID, Wang; PMID 11847100, 16076903, 16787943]
A6HJD2 inhibits Abl1 [BioGRID, DOMINO, HINT, HPRD, Lit-BM-17, SPIKE; PMID 17352427, 12024016, 12919958]
A6J9M5 acts on Abl1 [DOMINO, HINT, HPRD, Lit-BM-17, PhosphoPoint, SPIKE; PMID 17474147, 9346925, 11278340]
Bcar1 activates Abl1 [Adhesome, BioGRID, HPRD, Li2012, Wang; PMID 17129785, 7780740, 8810278]
Blk activates Abl1 [NCI-PID, Wang; PMID 11847100, 16076903, 16787943]
Erbb2 activates Abl1 [DOMINO, HINT, SIGNOR, SPIKE; PMID 16273093, 19275932, 22973453]
Fgr (Tyrosine-protein kinase Fgr) activates Abl1 [NCI-PID, Wang; PMID 11847100, 16076903, 16787943]
Grb10 activates Abl1 [SignaLink3; PMID 23331499, 9006901, 9747873]
Ntrk1 (High affinity nerve growth factor receptor) activates Abl1 [BioGRID, HPRD, KEGG, Lit-BM-17, SIGNOR, SignaLink3; PMID 10679771, 10708759, 23331499]
Pstpip1 activates or inhibits Abl1 [HPRD, Lit-BM-17, SIGNOR, SPIKE, SignaLink3; PMID 11163214, 20841568, 23331499]
Ptpn1 (Tyrosine-protein phosphatase non-receptor type 1) inhibits Abl1 [Adhesome, HINT, SIGNOR, SPIKE; PMID 16537444, 36086954, 9566916]
Ttk inhibits Abl1 [HPRD, PhosphoSite, REACH, RLIMS-P, SIGNOR, Sparser, iPTMnet, phosphoELM; PMID 18794806, 28661474, 30746323]
Clk4 inhibits Abl1 [HPRD, PhosphoSite, SIGNOR, iPTMnet, phosphoELM; PMID 15696159, 18794806]
Ephb2 activates Abl1 [HPRD, Lit-BM-17, SignaLink3; PMID 11494128, 23331499]
Ercc6 activates Abl1 [IntAct, SPIKE; PMID 17626041, 20841568]
Nedd9 activates Abl1 [Adhesome, HPRD; PMID 8668148, 8879209]
Ptpn18 acts on Abl1 [DEPOD, HPRD; PMID 11163214, 15588985]
Rfx1 activates Abl1 [HPRD, SIGNOR, SignaLink3; PMID 9583676, 23331499]
Rybp activates (majority of sources) or inhibits Abl1 [Lit-BM-17, SIGNOR, SignaLink3, Wang; PMID 8943360, 23331499]
A0A8I6A2T9 activates Abl1 [Adhesome, CA1, Cui2007, Wang; PMID 11121037]
A0A8I6G1X8 activates Abl1 [Adhesome; PMID 15138294]
A6IP60 inhibits Abl1 [HPRD, PhosphoSite, SIGNOR, iPTMnet, phosphoELM; PMID 18794806]
A6JYK5 activates Abl1 [Lit-BM-17, SIGNOR; PMID 19470755]
Actb inhibits Abl1 [Adhesome, Wang; PMID 8294516]
Cdk5 (Cyclin-dependent kinase 5) acts on Abl1 [HPRD, PhosphoPoint; PMID 10896159]
Ep300 acts on Abl1 [HPRD, HPRD-phos, SPIKE, dbPTM, iPTMnet; PMID 16648821]
Lats2 inhibits Abl1 [PhosphoSite, SIGNOR, iPTMnet; PMID 23852372]
Map4k5 acts on Abl1 [HPRD, PhosphoPoint; PMID 9949177]
Pdgfrb (Platelet-derived growth factor receptor beta) activates Abl1 [REACH, SIGNOR; PMID 19275932]
Prkca activates Abl1 [Adhesome, CA1, Cui2007, Wang; PMID 10713049]
Prkd1 (Serine/threonine-protein kinase D1) acts on Abl1 [HPRD, PhosphoPoint, SIGNOR; PMID 12637538]
Ptpn13 inhibits Abl1 [REACH, SIGNOR; PMID 28924170]
Ptprg inhibits Abl1 [SIGNOR; PMID 25624455]
Stk3 inhibits Abl1 [HPRD, PhosphoSite, SIGNOR, iPTMnet, phosphoELM; PMID 18794806]
Stk4 inhibits Abl1 [HPRD, PhosphoSite, SIGNOR, iPTMnet, phosphoELM; PMID 18794806]
Signalling regulators without a cited paper, each activates Abl1: A0A8I5ZN08, A0A8I6A4N8, A0A8I6AEQ7, A0A8I6ANZ6, A6KRA3, Atr, Ccna2, Cdk2, F7EK55, Ifna1, Ifna4l1, LOC120103158, LOC120103159, LOC120103164, Lrp8, Reln, Trex1 [Wang]; A0A8I5ZQ88, A0A8I6APA0, A6IFX9, Ephb1 [KEGG]
Signalling regulators without a cited paper, each acts on Abl1: Map3k8 [HPRD, PhosphoSite, iPTMnet, phosphoELM]
A0A0G2JSI8 regulates transcription of Abl1 [HTRIdb; PMID 20610535]
Binding partners, no direction known: A0A0G2JYK8 [Lit-BM-17, SPIKE; PMID 18155796]; A0A0G2K8F1 [DOMINO, SPIKE; PMID 17474147]; A0A8I5YBF8 [DOMINO, SPIKE; PMID 17474147]; A0A8I5ZSP3 [HINT, HPRD, IntAct, SPIKE; PMID 15696159, 25852190, 35271311, 36931259, 17145710]; A0A8I6A918 [DOMINO, SPIKE; PMID 17474147]; A0A8I6AX32 [DOMINO, SPIKE; PMID 17474147]; A6HBN7 [DOMINO, SPIKE; PMID 17474147]; A6HI87 [DOMINO, SPIKE; PMID 17474147]; A6HJH6 [DOMINO, SPIKE; PMID 17474147]; A6I7I2 [DOMINO, SPIKE; PMID 17474147]; A6IC60 [DOMINO, SPIKE; PMID 17474147]; A6INQ8 [DOMINO, SPIKE; PMID 17474147]; A6IS27 [DOMINO, SPIKE; PMID 17474147]; A6ISC6 [DOMINO, SPIKE; PMID 17474147]; A6J4Y5 [DOMINO, SPIKE; PMID 17474147]; A6J9D2 [DOMINO, SPIKE; PMID 17474147]; A6JAZ4 [DOMINO, SPIKE; PMID 17474147]; A6JM14 [DOMINO, SPIKE; PMID 17474147]; A6JSJ2 [DOMINO, SPIKE; PMID 17474147]; A6JSP4 [DOMINO, SPIKE; PMID 17474147]; A6K0M5 [DOMINO, SPIKE; PMID 17474147]; A6K1S7 [DOMINO, SPIKE; PMID 17474147]; A6K956 [DOMINO, SPIKE; PMID 17474147]; A6KHS5 [DOMINO, SPIKE; PMID 17474147]; A6KIB5 [DOMINO, SPIKE; PMID 17474147]; A6KKA6 [DOMINO, SPIKE; PMID 17474147]; A6KMQ8 [Lit-BM-17, SPIKE; PMID 18155796]; A6KMR1 [Lit-BM-17, SPIKE; PMID 18155796]; A6KP05 [DOMINO, SPIKE; PMID 17474147]; Abr [DOMINO, SPIKE; PMID 17474147]
Binding partners, no direction known: Acap1 [DOMINO, SPIKE; PMID 17474147]; Aire [DOMINO, SPIKE; PMID 17474147]; Akap6 [DOMINO, SPIKE; PMID 17474147]; Arhgef11 [DOMINO, SPIKE; PMID 17474147]; Asap1 [DOMINO, SPIKE; PMID 17474147]; Brca2 [DOMINO, SPIKE; PMID 17474147]; Brpf3 [DOMINO, SPIKE; PMID 17474147]; C6 [DOMINO, SPIKE; PMID 17474147]; Cast [DOMINO, SPIKE; PMID 17474147]; Cd2ap [DOMINO, SPIKE; PMID 17474147]; Cdkl5 [DOMINO, SPIKE; PMID 17474147]; Celsr3 [DOMINO, SPIKE; PMID 17474147]; Cenpa [DOMINO, SPIKE; PMID 17474147]; Chrd [DOMINO, SPIKE; PMID 17474147]; Ckap5 [DOMINO, SPIKE; PMID 17474147]; Cntfr [DOMINO, SPIKE; PMID 17474147]; Cntnap1 [DOMINO, SPIKE; PMID 17474147]; Cul7 [DOMINO, SPIKE; PMID 17474147]; Cyp4f1 [DOMINO, SPIKE; PMID 17474147]; Cyp4f4 [DOMINO, SPIKE; PMID 17474147]; D3ZBZ0 [Lit-BM-17, SPIKE; PMID 18155796]; Ddx41 [DOMINO, SPIKE; PMID 17474147]; Dlgap1 [DOMINO, SPIKE; PMID 17474147]; Dnase1l2 [DOMINO, SPIKE; PMID 17474147]; Dnm1 [DOMINO, SPIKE; PMID 17474147]; Dnm3 [DOMINO, SPIKE; PMID 17474147]; Dock3 [DOMINO, SPIKE; PMID 17474147]; Efna5 [DOMINO, SPIKE; PMID 17474147]; Efs [DOMINO, SPIKE; PMID 17474147]; Epb41l3 [DOMINO, SPIKE; PMID 17474147]
Binding partners, no direction known: Eps15 [DOMINO, Lit-BM-17, SPIKE; PMID 17474147, 19380743]; F2rl2 [DOMINO, SPIKE; PMID 17474147]; Fam110a [DOMINO, SPIKE; PMID 17474147]; Flna [Adhesome, DOMINO, SPIKE; PMID 17474147]; Flnc [DOMINO, SPIKE; PMID 17474147]; Foxf2 [DOMINO, SPIKE; PMID 17474147]; Fyb1 [DOMINO, SPIKE; PMID 17474147]; Gabbr1 [DOMINO, SPIKE; PMID 17474147]; Gad1 [DOMINO, SPIKE; PMID 17474147]; Gns [DOMINO, SPIKE; PMID 17474147]; Grip2 [DOMINO, SPIKE; PMID 17474147]; Gsx2 [DOMINO, SPIKE; PMID 17474147]; Gtf2ird1 [DOMINO, SPIKE; PMID 17474147]; Gtf3a [DOMINO, SPIKE; PMID 17474147]; Hcn2 [DOMINO, SPIKE; PMID 17474147]; Hcn4 [DOMINO, SPIKE; PMID 17474147]; Hexa [DOMINO, SPIKE; PMID 17474147]; Hnrnpr [DOMINO, SPIKE; PMID 17474147]; Hnrnpr-ps2 [DOMINO, SPIKE; PMID 17474147]; Hoxc8 [DOMINO, SPIKE; PMID 17474147]; Kmt2b [DOMINO, SPIKE; PMID 17474147]; LOC102552940 [Lit-BM-17, SPIKE; PMID 18155796]; Lig3 [DOMINO, SPIKE; PMID 17474147]; Lrrk1 [HINT, Lit-BM-17; PMID 20697350, 29513927, 24947832]; Ltbp2 [DOMINO, SPIKE; PMID 17474147]; Med14 [DOMINO, SPIKE; PMID 17474147]; Med25 [DOMINO, SPIKE; PMID 19290556]; Mepe [DOMINO, SPIKE; PMID 17474147]; Mia2 [DOMINO, SPIKE; PMID 17474147]; Mki67 [DOMINO, SPIKE; PMID 17474147]
Binding partners, no direction known: Nbea [DOMINO, SPIKE; PMID 17474147]; Nckap5 [DOMINO, SPIKE; PMID 17474147]; Nckipsd [DOMINO, SPIKE; PMID 17474147]; Nelfb [DOMINO, SPIKE; PMID 17474147]; Nfs1 [DOMINO, SPIKE; PMID 17474147]; Notch3 [DOMINO, SPIKE; PMID 17474147]; Nxph3 [DOMINO, SPIKE; PMID 17474147]; Ogn [DOMINO, SPIKE; PMID 17474147]; Osbpl5 [DOMINO, SPIKE; PMID 17474147]; P2rx7 [DOMINO, SPIKE; PMID 17474147]; Pax3 [DOMINO, SPIKE; PMID 17474147]; Pdia2 [DOMINO, SPIKE; PMID 17474147]; Ppp3ca [DOMINO, SPIKE; PMID 17474147]; Prickle3 [DOMINO, SPIKE; PMID 17474147]; Ptk2b [Adhesome, Wang; PMID 14654952]; Ptpn4 [DOMINO, SPIKE; PMID 17474147]; Rgs20 [DOMINO, SPIKE; PMID 17474147]; Rims1 [DOMINO, SPIKE; PMID 17474147]; Rin3 [DOMINO, SPIKE; PMID 17474147]; Rtl8a [DOMINO, SPIKE; PMID 17474147]; Rtn4 [DOMINO, SPIKE; PMID 17474147]; Scarf2 [DOMINO, SPIKE; PMID 17474147]; Selenon [DOMINO, SPIKE; PMID 17474147]; Sf3b4 [DOMINO, SPIKE; PMID 17474147]; Slc22a3 [DOMINO, SPIKE; PMID 17474147]; Slc24a1 [DOMINO, SPIKE; PMID 17474147]; Snx12 [DOMINO, SPIKE; PMID 17474147]; Snx17 [DOMINO, SPIKE; PMID 17474147]; Snx3 [DOMINO, SPIKE; PMID 17474147]; Sp1 [DOMINO, SPIKE; PMID 17474147]
Binding partners, no direction known: Sprr2d [Lit-BM-17, SPIKE; PMID 18155796]; Sprr2l1 [Lit-BM-17, SPIKE; PMID 18155796]; Tsks [DOMINO, SPIKE; PMID 17474147]; Uhmk1 [DOMINO, SPIKE; PMID 17474147]; Vps13a [DOMINO, SPIKE; PMID 17474147]; Wnk2 [DOMINO, SPIKE; PMID 17474147]; Ywhab [HINT, HPRD, SPIKE; PMID 15696159, 25852190, 33961781, 35271311, 17145710]; Ywhag [HINT, HPRD, IntAct, SPIKE; PMID 15696159, 25852190, 33961781, 35271311, 30021884, 17145710]